MapMan bin: Protein biosynthesis > organelle machinery > plastidial ribosome biogenesis > large ribosomal subunit proteome > component bL28c
Species: Physcomitrium patens
Database: MapMan bin assignment (MapMan store resource 542)
Identifier: 17.6.2.2.24
Parent bin: Protein biosynthesis > organelle machinery > plastidial ribosome biogenesis > large ribosomal subunit proteome

Genes assigned to this bin (2):
- pp3c6_1140v3.1
- pp3c5_28500v3.1
